Organism: Roseovarius faecimaris. Proteins placed by automatic annotation (unreviewed entries).

Member: tRNA (guanine(46)-N(7))-methyltransferase (EC 2.1.1.33). Genes: trmB (EI983_11525, A0A6I6ITP6)
  guanosine(46) in tRNA + S-adenosyl-L-methionine = N(7)-methylguanosine(46) in tRNA + S-adenosyl-L-homocysteine [RHEA:42708]

Pathway: N(7)-methylguanine-tRNA biosynthesis (trna modification) in Roseovarius faecimaris.
